Organism: Lactuca sativa
Source: MapMan bin assignment (PLAZA 5.0)

Genes assigned to this bin (2):
- Lsat_1_v5_gn_5_36241
- Lsat_1_v5_gn_8_34020

MapMan bin: Protein biosynthesis > translation initiation > Pre-Initiation Complex (PIC) module > eIF2 Met-tRNA binding factor activity > eIF2-GDP recycling complex (eIF2B) > component eIF2B-beta
Identifier: 17.4.1.2.3.2
Parent bin: Protein biosynthesis > translation initiation > Pre-Initiation Complex (PIC) module > eIF2 Met-tRNA binding factor activity > eIF2-GDP recycling complex (eIF2B)
